Organism: Halosaccharopolyspora lacisalsi. Proteins placed by automatic annotation (unreviewed entries).

Sub-pathway: AMP from IMP
Step 2 of 2: adenylosuccinate lyase (EC 4.3.2.2). Genes: FHX42_005046 (A0A839E9Y8)
  N(6)-(1,2-dicarboxyethyl)-AMP = fumarate + AMP [RHEA:16853]
  (2S)-2-[5-amino-1-(5-phospho-beta-D-ribosyl)imidazole-4-carboxamido]succinate = 5-amino-1-(5-phospho-beta-D-ribosyl)imidazole-4-carboxamide + fumarate [RHEA:23920]

Pathway: AMP biosynthesis via de novo pathway (purine metabolism) in Halosaccharopolyspora lacisalsi.
